PHAs Metabolism in Pseudorhizobium pelagicum R1 200B4
Subsystem of EMBL GEMs Pseudorhizobium pelagicum R1 200B4, a genome-scale metabolic model of Pseudorhizobium pelagicum R1 200B4. It holds 14 reactions and 1 gene.
The model file names no subsystems; reactions are grouped by the subsystem or pathway that their identifiers have in BiGG, VMH, KEGG or MetaCyc, so a group may be only a fragment of its pathway.

reaction | equation | compartment | EC | gene rule | PMID
DPHAPC100 | Coenzyme A + C10:0-Medium-chain length Polyhydroxyalkanoate. -> (R)-Hydroxydecanoyl-CoA + Medium-chain length Polyhydroxyalkanoate growing. | cytosol | - | - | -
PHAPC100 | (R)-Hydroxydecanoyl-CoA + Medium-chain length Polyhydroxyalkanoate growing. -> Coenzyme A + C10:0-Medium-chain length Polyhydroxyalkanoate. | cytosol | - | WP_081858427.1 | -
PHAPC120 | (R)-3-Hydroxydodecanoyl-CoA + Medium-chain length Polyhydroxyalkanoate growing. -> Coenzyme A + C12:0-Medium-chain length Polyhydroxyalkanoate. | cytosol | - | WP_081858427.1 | -
DPHAPC120 | Coenzyme A + C12:0-Medium-chain length Polyhydroxyalkanoate. -> (R)-3-Hydroxydodecanoyl-CoA + Medium-chain length Polyhydroxyalkanoate growing. | cytosol | - | - | -
PHAPC121 | (R)-Hydroxydodecanoyl-5-en-CoA + Medium-chain length Polyhydroxyalkanoate growing. -> Coenzyme A + C12:1-Medium-chain length Polyhydroxyalkanoate. | cytosol | - | WP_081858427.1 | -
DPHAPC121 | Coenzyme A + C12:1-Medium-chain length Polyhydroxyalkanoate. -> (R)-Hydroxydodecanoyl-5-en-CoA + Medium-chain length Polyhydroxyalkanoate growing. | cytosol | - | - | -
PHAPC140 | (R)-3-hydroxytetradecanoyl-coa + Medium-chain length Polyhydroxyalkanoate growing. -> Coenzyme A + C14:0-Medium-chain length Polyhydroxyalkanoate. | cytosol | - | WP_081858427.1 | -
DPHAPC140 | Coenzyme A + C14:0-Medium-chain length Polyhydroxyalkanoate. -> (R)-3-hydroxytetradecanoyl-coa + Medium-chain length Polyhydroxyalkanoate growing. | cytosol | - | - | -
PHAPC141 | (R)-3-hydroxy-cis-myristol-7-eoyl-CoA + Medium-chain length Polyhydroxyalkanoate growing. -> Coenzyme A + C14:1-Medium-chain length Polyhydroxyalkanoate. | cytosol | - | WP_081858427.1 | -
DPHAPC141 | Coenzyme A + C14:1-Medium-chain length Polyhydroxyalkanoate. -> (R)-3-hydroxy-cis-myristol-7-eoyl-CoA + Medium-chain length Polyhydroxyalkanoate growing. | cytosol | - | - | -
PHAPC60 | (R)-Hydroxyhexanoyl-CoA + Medium-chain length Polyhydroxyalkanoate growing. -> Coenzyme A + C6:0-Medium-chain length Polyhydroxyalkanoate | cytosol | - | WP_081858427.1 | -
DPHAPC60 | Coenzyme A + C6:0-Medium-chain length Polyhydroxyalkanoate -> (R)-Hydroxyhexanoyl-CoA + Medium-chain length Polyhydroxyalkanoate growing. | cytosol | - | - | -
PHAPC80 | (R)-Hydroxyoctanoyl-CoA + Medium-chain length Polyhydroxyalkanoate growing. -> Coenzyme A + C8:0-Medium-chain length Polyhydroxyalkanoate. | cytosol | - | WP_081858427.1 | -
DPHAPC80 | Coenzyme A + C8:0-Medium-chain length Polyhydroxyalkanoate. -> (R)-Hydroxyoctanoyl-CoA + Medium-chain length Polyhydroxyalkanoate growing. | cytosol | - | - | -